D-tagatose 6-phosphate degradation in Lonepinella koalarum

Class: Carbohydrate metabolism. Proteins placed by automatic annotation (unreviewed entries).

Sub-pathway: D-glyceraldehyde 3-phosphate and glycerone phosphate from D-tagatose 6-phosphate
Step 2 of 2: tagatose-bisphosphate aldolase (EC 4.1.2.40). Genes: EV692_0886 (A0A4R1L181)
  D-tagatofuranose 1,6-bisphosphate = D-glyceraldehyde 3-phosphate + dihydroxyacetone phosphate [RHEA:22948]

Not placed at a step:
Other members. Genes: EV692_1130 (A0A4R1KX39), EV692_0887 (A0A4R1KYS4)
